Pathway: Epithelial cell signaling in Helicobacter pylori infection - Mirounga leonina (Southern elephant seal)
KEGG pathway mlx05120
Organism: Mirounga leonina (Southern elephant seal) (Eukaryotes > Animals > Mammals > Carnivora)
Derived from the reference map by orthology, which does not show that the pathway is active here.
Class: Human Diseases > Infectious disease: bacterial

Two major virulence factors of H. pylori are the vacuolating cytotoxin (VacA) and the cag type-IV secretion system (T4SS) and its translocated effector protein, cytotoxin-associated antigen A (CagA). VacA binds to lipid rafts and glycosylphosphatidylinositol-anchored proteins (GPI-APs) of the target cell membrane. After insertion into the plasma membrane, VacA channels are endocytosed and eventually reach late endosomal compartments, increasing their permeability to anions with enhancement of the electrogenic vacuolar ATPase (v-ATPase) proton pump. In the presence of weak bases, osmotically active acidotropic ions will accumulate in the endosomes. This leads to water influx and vesicle swelling, an essential step in vacuole formation. In addition, it is reported that the VacA cleavage product binds to the tyrosine phosphatase receptor zeta (Ptprz) on epithelial cells and the induced signaling leads to the phosphorylation of the G protein-coupled receptor kinase-interactor 1 (Git1) and induces ulcerogenesis in mice. The other virulence factor cag T4SS mediates the translocation of the effector protein CagA, which is subsequently phosphorylated by a Src kinase. Phosphorylated CagA interacts with the protein tyrosine phosphatase SHP-2, thus stimulating its phosphatase activity. Activated SHP-2 is able to induce MAPK signalling through Ras/Raf-dependent and -independent mechanisms. Deregulation of this pathway by CagA may lead to abnormal proliferation and movement of gastric epithelial cells.

[Interactions and regulation (reference wiring, genes placed by orthology)]
- F11R group (F11R, JAM2, JAM3, IGSF5) binds TJP1.
- 118007302 [ADAM17]/118007360 [ADAM17] activates HBEGF.
- HBEGF activates EGFR.
- CXCL8 activates CXCR1/118012056 [CXCR2].
- CXCR1/118012056 [CXCR2] acts indirectly on ADAM10.
- ADAM10 activates HBEGF.
- CSK inhibits SRC/LYN.
- PAK1 activates MAP3K14.
- PAK1 acts indirectly on MAP2K4 (phosphorylation).
- MAP3K14 activates the complex of CHUK + IKBKG + IKBKB by phosphorylation.
- MAP2K4 activates MAPK8/MAPK9/118010368 [JNK] by phosphorylation.
- MAPK8/MAPK9/118010368 [JNK] activates JUN.
- JUN induces expression of CXCL8.
- CHUK activates 118002835 [NFKBIA]/118002880 [NFKBIA] by phosphorylation.
- 118002835 [NFKBIA]/118002880 [NFKBIA] dissociates from NFKB1/RELA.
- NFKB1/RELA induces expression of CCL5 and CXCL8.
- IKBKB activates 118002835 [NFKBIA]/118002880 [NFKBIA] by phosphorylation.
- MAPK11 group (MAPK11, MAPK12, MAPK13, MAPK14) induces expression of CXCL8.
- PTPRZ1 acts indirectly on GIT1 (phosphorylation).
- NOD1 acts indirectly on NFKB1/RELA.
- ATP6V1H group (ATP6V1H, ATP6V1A, ATP6V0D2, ATP6V0D1, ATP6V1B1, ATP6V1B2, ATP6V1C2, ATP6V1C1, ATP6V1D, ATP6V1E2, ATP6V1E1, ATP6V1F, ATP6V1G3, ATP6V1G1, ATP6V1G2, ATP6V0E1, ATP6V0E2, TCIRG1, ATP6V0A2, ATP6V0A4, ATP6V0A1, ATP6V0C, ATP6V0B, ATP6AP1, 118004112 [ATPeV1G], 117998192 [ATPeV0E]) is linked to H+ (relation type not given).

[Genes]
- PLCG1 (118011488): 1-phosphatidylinositol 4,5-bisphosphate phosphodiesterase gamma-1 isoform X1 [K01116; EC 3.1.4.11]
- ATP6V1H (118014820): V-type proton ATPase subunit H isoform X1 [K02144]
- ATP6V1A (118007092): V-type proton ATPase catalytic subunit A [K02145; EC 7.1.2.2]
- ATP6V0D2 (118014982): V-type proton ATPase subunit d 2 [K02146]
- ATP6V0D1 (118023671): V-type proton ATPase subunit d 1 [K02146]
- ATP6V1B1 (118007993): V-type proton ATPase subunit B, kidney isoform [K02147]
- ATP6V1B2 (118022062): V-type proton ATPase subunit B, brain isoform [K02147]
- ATP6V1C2 (118007592): V-type proton ATPase subunit C 2 isoform X1 [K02148]
- ATP6V1C1 (118015094): V-type proton ATPase subunit C 1 [K02148]
- ATP6V1D (118002129): V-type proton ATPase subunit D [K02149]
- ATP6V1E2 (118007470): V-type proton ATPase subunit E 2 isoform X1 [K02150]
- ATP6V1E1 (118025820): V-type proton ATPase subunit E 1 isoform X1 [K02150]
- ATP6V1F (118021064): V-type proton ATPase subunit F [K02151]
- 118004112: V-type H+-transporting ATPase subunit G [K02152]
- ATP6V1G3 (118013687): V-type proton ATPase subunit G 3 isoform X1 [K02152]
- ATP6V1G1 (118017772): V-type proton ATPase subunit G 1 [K02152]
- ATP6V1G2 (118027347): V-type proton ATPase subunit G 2 [K02152]
- 117998192: V-type H+-transporting ATPase subunit e [K02153]
- ATP6V0E1 (118016796): V-type proton ATPase subunit e 1 [K02153]
- ATP6V0E2 (118020597): V-type proton ATPase subunit e 2 [K02153]
- TCIRG1 (118016148): V-type proton ATPase 116 kDa subunit a isoform X1 [K02154]
- ATP6V0A2 (118018379): V-type proton ATPase 116 kDa subunit a isoform X1 [K02154]
- ATP6V0A4 (118021138): V-type proton ATPase 116 kDa subunit a [K02154]
- ATP6V0A1 (118024916): V-type proton ATPase 116 kDa subunit a isoform X1 [K02154]
- ATP6V0C (118021734): V-type proton ATPase 16 kDa proteolipid subunit [K02155]
- CASP3 (118010074): caspase-3 isoform X1 [K02187; EC 3.4.22.56]
- NFKB1 (118027047): nuclear factor NF-kappa-B p105 subunit isoform X1 [K02580]
- ATP6V0B (118019515): V-type proton ATPase 21 kDa proteolipid subunit [K03661]
- ATP6AP1 (118014535): V-type proton ATPase subunit S1 [K03662]
- CXCR1 (118012054): C-X-C chemokine receptor type 1 [K04175]
- EGFR (118024535): epidermal growth factor receptor [K04361; EC 2.7.10.1]
- RAC1 (117999338): ras-related C3 botulinum toxin substrate 1 isoform X1 [K04392]
- 118018155: LOW QUALITY PROTEIN: ras-related C3 botulinum toxin substrate 1-like [K04392]
- 118004774: cell division control protein 42 homolog [K04393]
- 118011345: cell division control protein 42 homolog [K04393]
- CDC42 (118019913): cell division control protein 42 homolog isoform X1 [K04393]
- PAK1 (118004217): serine/threonine-protein kinase PAK 1 [K04409; EC 2.7.11.1]
- MAP2K4 (118000083): dual specificity mitogen-activated protein kinase kinase 4 isoform X1 [K04430; EC 2.7.12.2]
- 118010368: mitogen-activated protein kinase 10 isoform X1 [K04440; EC 2.7.11.24]
- MAPK8 (118022776): mitogen-activated protein kinase 8 isoform X1 [K04440; EC 2.7.11.24]
- MAPK9 (118026506): mitogen-activated protein kinase 9 isoform X1 [K04440; EC 2.7.11.24]
- MAPK11 (117997742): mitogen-activated protein kinase 11 isoform X1 [K04441; EC 2.7.11.24]
- MAPK12 (117997743): mitogen-activated protein kinase 12 [K04441; EC 2.7.11.24]
- MAPK13 (118001095): mitogen-activated protein kinase 13 [K04441; EC 2.7.11.24]
- MAPK14 (118001265): mitogen-activated protein kinase 14 isoform X1 [K04441; EC 2.7.11.24]
- JUN (118019356): transcription factor AP-1 [K04448]
- MAP3K14 (118024997): mitogen-activated protein kinase kinase kinase 14 isoform X1 [K04466; EC 2.7.11.25]
- CHUK (118024839): inhibitor of nuclear factor kappa-B kinase subunit alpha isoform X1 [K04467; EC 2.7.11.10]
- 118002835: NF-kappa-B inhibitor alpha [K04734]
- 118002880: NF-kappa-B inhibitor alpha [K04734]
- RELA (118016059): transcription factor p65 [K04735]
- 118012056: C-X-C chemokine receptor type 2 isoform X1 [K05050]
- MET (118021010): hepatocyte growth factor receptor isoform X1 [K05099; EC 2.7.10.1]
- TJP1 (118022980): tight junction protein ZO-1 isoform X1 [K05701]
- SRC (118011463): proto-oncogene tyrosine-protein kinase Src [K05704; EC 2.7.10.2]
- CSK (118002980): tyrosine-protein kinase CSK [K05728; EC 2.7.10.4]
- GIT1 (118025259): ARF GTPase-activating protein GIT1 [K05737]
- LYN (118014834): tyrosine-protein kinase Lyn isoform X1 [K05854; EC 2.7.10.2]
- PLCG2 (118023528): 1-phosphatidylinositol 4,5-bisphosphate phosphodiesterase gamma-2 [K05859; EC 3.1.4.11]
- 118007302: disintegrin and metalloproteinase domain-containing protein 17-like isoform X1 [K06059; EC 3.4.24.86]
- 118007360: disintegrin and metalloproteinase domain-containing protein 17 [K06059; EC 3.4.24.86]
- F11R (118013999): junctional adhesion molecule A isoform X1 [K06089]
- ADAM10 (118003444): disintegrin and metalloproteinase domain-containing protein 10 isoform X1 [K06704; EC 3.4.24.81]
- JAM2 (118018782): junctional adhesion molecule B [K06735]
- JAM3 (118013409): junctional adhesion molecule C isoform X1 [K06785]
- IGSF5 (118026147): junctional adhesion molecule 4 [K06786]
- IKBKB (118009921): inhibitor of nuclear factor kappa-B kinase subunit beta isoform X1 [K07209; EC 2.7.11.10]
- IKBKG (118014480): NF-kappa-B essential modulator isoform X1 [K07210]
- PTPN11 (118018488): tyrosine-protein phosphatase non-receptor type 11 isoform X1 [K07293; EC 3.1.3.48]
- 118020136: tyrosine-protein phosphatase non-receptor type 11-like isoform X1 [K07293; EC 3.1.3.48]
- PTPRZ1 (118021026): receptor-type tyrosine-protein phosphatase zeta [K08114; EC 3.1.3.48]
- HBEGF (118016713): proheparin-binding EGF-like growth factor [K08523]
- NOD1 (118020927): nucleotide-binding oligomerization domain-containing protein 1 isoform X1 [K08727]
- CXCL8 (118010458): interleukin-8 [K10030]
- CCL5 (118025020): C-C motif chemokine 5 [K12499]
